A KEGG organism pathway
Organism: Enterococcus montenegrensis (Prokaryotes > Bacteria > Bacilli > Enterococcus)
Genes are placed on KEGG's reference pathway by orthology. The organism may not use every step.
Only part of this genome's gene assignments is listed here.

[Reactions]
- L-Leucine <=> 4-Methyl-2-oxopentanoate. L-Leucine + 2-Oxoglutarate <=> 4-Methyl-2-oxopentanoate + L-Glutamate (R01090, EC 2.6.1.42). Catalysed by branched-chain amino acid aminotransferase: P3T75_04230.
- Enzyme N6-(dihydrolipoyl)lysine => Enzyme N6-(lipoyl)lysine. Enzyme N6-(dihydrolipoyl)lysine + NAD+ <=> Enzyme N6-(lipoyl)lysine + NADH + H+ (R07618, EC 1.8.1.4). Catalysed by dihydrolipoyl dehydrogenase: lpdA (P3T75_05825).
- Acetyl-CoA + Acetoacetyl-CoA => (S)-3-Hydroxy-3-methylglutaryl-CoA. (S)-3-Hydroxy-3-methylglutaryl-CoA + CoA <=> Acetyl-CoA + H2O + Acetoacetyl-CoA (R01978, EC 2.3.3.10). Catalysed by hydroxymethylglutaryl-CoA synthase: P3T75_05190.
- (S)-3-Hydroxyisobutyrate <=> (S)-Methylmalonate semialdehyde. (S)-3-Hydroxyisobutyrate + NAD+ <=> (S)-Methylmalonate semialdehyde + NADH + H+ (R05066, EC 1.1.1.31). Catalysed by 3-hydroxyisobutyrate dehydrogenase: P3T75_07705.
- (S)-Methylmalonate semialdehyde => Methylmalonate. (S)-Methylmalonate semialdehyde + NAD+ + H2O <=> Methylmalonate + NADH + H+ (R03869, EC 1.2.1.3). Catalysed by aldehyde dehydrogenase (NAD+): P3T75_01045.
- L-Valine <=> 3-Methyl-2-oxobutanoic acid. L-Valine + 2-Oxoglutarate <=> 3-Methyl-2-oxobutanoic acid + L-Glutamate (R01214, EC 2.6.1.42). Catalysed by branched-chain amino acid aminotransferase: P3T75_04230.
- L-Isoleucine <=> (S)-3-Methyl-2-oxopentanoic acid. L-Isoleucine + 2-Oxoglutarate <=> (S)-3-Methyl-2-oxopentanoic acid + L-Glutamate (R02199, EC 2.6.1.42). Catalysed by branched-chain amino acid aminotransferase: P3T75_04230.

The pathway described above: Valine, leucine and isoleucine degradation - Enterococcus montenegrensis
KEGG pathway ems00280
Class: Metabolism > Amino acid metabolism
